Pathway: Other glycan degradation - Streptomyces violaceus
KEGG pathway sjn00511
Organism: Streptomyces violaceus (Prokaryotes > Bacteria > Actinomycetota > Streptomyces)
Projected from a reference pathway through KEGG orthologs, so not all of it need apply to this organism.
Class: Metabolism > Glycan biosynthesis and metabolism

Genes
- RI060_28530: sialidase family protein [K01186; EC 3.2.1.18]
- RI060_30470: sialidase family protein [K01186; EC 3.2.1.18]
- RI060_06925: sialidase family protein [K01186; EC 3.2.1.18]
- RI060_02570: glycoside hydrolase family 2 TIM barrel-domain containing protein [K01190; EC 3.2.1.23]
- RI060_06325: glycoside hydrolase family 2 TIM barrel-domain containing protein [K01190; EC 3.2.1.23]
- RI060_07430: glycoside hydrolase family 2 TIM barrel-domain containing protein [K01190; EC 3.2.1.23]
- RI060_08380: glycoside hydrolase family 2 TIM barrel-domain containing protein [K01190; EC 3.2.1.23]
- RI060_15385: glycoside hydrolase family 20 protein [K12373; EC 3.2.1.52]
- RI060_26075: beta-N-acetylhexosaminidase [K12373; EC 3.2.1.52]
- RI060_26930: beta-N-acetylhexosaminidase [K12373; EC 3.2.1.52]
- RI060_01390: beta-N-acetylhexosaminidase [K12373; EC 3.2.1.52]
- RI060_04280: family 20 glycosylhydrolase [K12373; EC 3.2.1.52]
- RI060_06285: glycoside hydrolase family 38 C-terminal domain-containing protein [K01191; EC 3.2.1.24]
- RI060_09440: glycoside hydrolase family 2 protein [K01192; EC 3.2.1.25]
- RI060_03285: alpha-L-fucosidase [K01206; EC 3.2.1.51]
- RI060_04275: alpha-L-fucosidase [K01206; EC 3.2.1.51]
- RI060_06280: alpha-L-fucosidase [K01206; EC 3.2.1.51]
- RI060_40185: glycoside hydrolase N-terminal domain-containing protein [K15923; EC 3.2.1.51]
- RI060_04370: discoidin domain-containing protein [K01201; EC 3.2.1.45]
